# Bacillus altitudinis CGMCC 34072

Carbohydrate-active enzymes of this genome, by CAZy family (locus or protein name [GenBank protein]).
Taxonomy ID: 293387
Lineage: cellular organisms; Bacteria; Bacillati; Bacillota; Bacilli; Caryophanales; Bacillaceae; Bacillus; complex; Bacillus altitudinis
Glycoside Hydrolases (GH) in 36 proteins; GlycosylTransferases (GT) in 38 proteins; Polysaccharide Lyases (PL) in 2 proteins; Carbohydrate Esterases (CE) in 14 proteins; Carbohydrate-Binding Modules (CBM) in 15 proteins

GH1
  ACP2WC_18560 (BglA) [XRY96852.1]
  ACP2WC_17950 [XRY94821.1]
  ACP2WC_01375 [XRY95235.1]
  ACP2WC_18425 [XRY94910.1]
  ACP2WC_10775 [XRY93498.1]
  ACP2WC_18500 [XRY94925.1]
  ACP2WC_08865 [XRY96640.1]
  ACP2WC_18095 [XRY94849.1]
GH3
  ACP2WC_01010 [XRY95169.1]
GH4
  ACP2WC_17775 [XRY94786.1]
  ACP2WC_03390 [XRY95613.1]
  ACP2WC_08910 [XRY96649.1]
GH5
  ACP2WC_08020 [XRY96475.1]
GH9+CBM3
  ACP2WC_08005 [XRY96472.1]
GH10
  ACP2WC_08015 [XRY96474.1]
GH11
  ACP2WC_09310 [XRY93211.1]
GH13
  ACP2WC_03695 (TreC) [XRY95674.1]
GH16
  ACP2WC_02645 (BglS) [XRY95473.1]
GH23
  ACP2WC_09400 [XRY93229.1]
  ACP2WC_05595 [XRY96017.1]
GH28
  ACP2WC_15325 [XRY94320.1]
GH30
  ACP2WC_08895 [XRY96646.1]
GH32
  ACP2WC_17540 [XRY94743.1]
GH33
  ACP2WC_15290 [XRY94313.1]
GH38
  ACP2WC_01400 (MngB) [XRY95240.1]
GH42
  ACP2WC_18350 [XRY94896.1]
GH43+CBM6
  ACP2WC_08900 [XRY96647.1]
GH43+CBM91
  ACP2WC_09330 [XRY93215.1]
GH48
  ACP2WC_08010 [XRY96473.1]
GH51
  ACP2WC_12795 [XRY93879.1]
GH53
  ACP2WC_18345 [XRY94895.1]
GH73
  ACP2WC_16480 [XRY94540.1]
GH105
  ACP2WC_13525 [XRY94021.1]
GH126
  ACP2WC_02310 [XRY95416.1]
GH171
  ACP2WC_01005 [XRY96724.1]
GT1
  ACP2WC_15865 [XRY94425.1]
GT2
  ACP2WC_03500 [XRY95635.1]
  ACP2WC_15780 [XRY94409.1]
  ACP2WC_04055 [XRY95745.1]
  ACP2WC_17450 [XRY96843.1]
  ACP2WC_17270 [XRY94692.1]
  ACP2WC_02325 [XRY96733.1]
  ACP2WC_16355 (TuaG) [XRY94516.1]
  ACP2WC_15765 [XRY94406.1]
  ACP2WC_16565 [XRY94557.1]
  ACP2WC_03445 [XRY95624.1]
  ACP2WC_15530 [XRY94361.1]
  ACP2WC_17495 [XRY94735.1]
  ACP2WC_09655 [XRY93279.1]
  ACP2WC_16140 [XRY94478.1]
  ACP2WC_13695 [XRY94053.1]
GT4
  ACP2WC_16380 (TuaC) [XRY94521.1]
  ACP2WC_15775 [XRY94408.1]
  ACP2WC_15785 [XRY94410.1]
  ACP2WC_16445 [XRY94534.1]
  ACP2WC_16350 (TuaH) [XRY94515.1]
  ACP2WC_10070 (BshA) [XRY93360.1]
GT26
  ACP2WC_16470 [XRY94538.1]
GT28
  ACP2WC_09820 [XRY93312.1]
  ACP2WC_07285 (MurG) [XRY96333.1]
GT51
  ACP2WC_04930 [XRY95892.1]
  ACP2WC_10005 [XRY93347.1]
  ACP2WC_17170 [XRY94673.1]
  ACP2WC_14540 [XRY94177.1]
GT119
  ACP2WC_13995 (RodA) [XRY94087.1]
  ACP2WC_07280 (SpovE) [XRY96332.1]
  ACP2WC_14000 (FtsW) [XRY94088.1]
  ACP2WC_07090 (FtsW) [XRY96298.1]
  ACP2WC_17580 [XRY94750.1]
GT122
  ACP2WC_15770 [XRY94407.1]
GTnc
  ACP2WC_03450 [XRY95625.1]
  ACP2WC_03440 [XRY95623.1]
  ACP2WC_17420 [XRY94721.1]
PL1
  ACP2WC_17835 [XRY94798.1]
PL9
  ACP2WC_17760 [XRY94783.1]
CE4
  ACP2WC_11710 [XRY93673.1]
  ACP2WC_04710 [XRY95851.1]
  ACP2WC_00955 (PdaB) [XRY95164.1]
  ACP2WC_03790 (PdaA) [XRY95693.1]
  ACP2WC_08080 [XRY96487.1]
  ACP2WC_15830 [XRY94418.1]
  ACP2WC_11785 [XRY93686.1]
  ACP2WC_09895 [XRY93327.1]
CE7
  ACP2WC_01830 [XRY95322.1]
CE8
  ACP2WC_09215 [XRY96706.1]
CE9
  ACP2WC_16045 (NagA) [XRY94459.1]
CE12
  ACP2WC_03925 [XRY95719.1]
CE14
  ACP2WC_10075 (Bshb1) [XRY93361.1]
CEnc
  ACP2WC_05815 [XRY96059.1]
CBM50
  ACP2WC_14215 [XRY94127.1]
  ACP2WC_10385 [XRY93423.1]
  ACP2WC_05985 [XRY96090.1]
  ACP2WC_06700 [XRY96228.1]
  ACP2WC_12365 (SafA) [XRY93798.1]
  ACP2WC_12505 [XRY93825.1]
  ACP2WC_10350 [XRY93416.1]
CBM50+CBM50
  ACP2WC_09430 [XRY93235.1]
  ACP2WC_04630 [XRY95836.1]
CBM50+CBM50+CBM50+CBM50
  ACP2WC_09515 [XRY93251.1]
CBM50+CBM50+GH18
  ACP2WC_00120 (fragment) [XRY96719.1]
CBM63
  ACP2WC_10670 [XRY93477.1]